Organism: Medicago truncatula
Source: MapMan bin assignment (PLAZA 5.0)

Genes assigned to this bin (2):
- Medtr2g088570
- Medtr4g046877

MapMan bin: Protein homeostasis > ubiquitin-proteasome system > ubiquitin-fold protein conjugation > Cullin-based ubiquitylation complexes > SKP1-CUL1-FBX (SCF) E3 ubiquitin ligase complexes > UBQ-E2-recruiting component RBX1
Identifier: 19.2.2.8.1.3
Parent bin: Protein homeostasis > ubiquitin-proteasome system > ubiquitin-fold protein conjugation > Cullin-based ubiquitylation complexes > SKP1-CUL1-FBX (SCF) E3 ubiquitin ligase complexes
